Pathway: Pentose and glucuronate interconversions - Rhizobium sullae
KEGG pathway rsul00040
Organism: Rhizobium sullae (Prokaryotes > Bacteria > Alphaproteobacteria > Rhizobium)
The steps and any description are KEGG's general ones. This genome's genes are matched to them by orthology.
Class: Metabolism > Carbohydrate metabolism

## Glucuronate degradation, glucuronate => pyruvate + glyceraldehyde-3P (module M00061, complete in this genome)
1) D-Glucuronate <=> D-Fructuronate (R01482, EC 5.3.1.12). Catalysed by glucuronate isomerase: uxaC (N2599_18760).
2) D-Fructuronate <=> D-Mannonate. D-Mannonate + NAD+ <=> D-Fructuronate + NADH + H+ (R02454, EC 1.1.1.57). Catalysed by fructuronate reductase: N2599_18755.
3) D-Mannonate <=> 2-Dehydro-3-deoxy-D-gluconate. D-Mannonate <=> 2-Dehydro-3-deoxy-D-gluconate + H2O (R05606, EC 4.2.1.8). Catalysed by mannonate dehydratase: N2599_28025, uxuA (N2599_33585).
4) 2-Dehydro-3-deoxy-D-gluconate <=> 2-Dehydro-3-deoxy-6-phospho-D-gluconate. ATP + 2-Dehydro-3-deoxy-D-gluconate <=> ADP + 2-Dehydro-3-deoxy-6-phospho-D-gluconate (R01541, EC 2.7.1.45). Catalysed by 2-dehydro-3-deoxygluconokinase: N2599_11965.
5) 2-Dehydro-3-deoxy-6-phospho-D-gluconate <=> Pyruvate + D-Glyceraldehyde 3-phosphate. 2-Dehydro-3-deoxy-6-phospho-D-gluconate <=> D-Glyceraldehyde 3-phosphate + Pyruvate (R05605, EC 4.1.2.14). Catalysed by 2-dehydro-3-deoxyphosphogluconate aldolase / (4S)-4-hydroxy-2-oxoglutarate aldolase: N2599_15225.

## Further reactions
  UDP-glucose <=> UDP-glucuronate. UDP-glucose + H2O + 2 NAD+ <=> UDP-glucuronate + 2 NADH + 2 H+ (R00286, EC 1.1.1.22). Catalysed by UDPglucose 6-dehydrogenase: N2599_13100, N2599_25735.
  Xylitol <=> D-Xylulose. Xylitol + NAD+ <=> D-Xylulose + NADH + H+ (R01896, EC 1.1.1.9). Catalysed by D-xylulose reductase: N2599_24275, N2599_27695.
  D-Xylulose <=> D-Xylulose 5-phosphate. ATP + D-Xylulose <=> ADP + D-Xylulose 5-phosphate (R01639, EC 2.7.1.17). Catalysed by xylulokinase: xylB (N2599_15305), N2599_32495.
  D-Glucose 1-phosphate => UDP-glucose. UTP + D-Glucose 1-phosphate <=> Diphosphate + UDP-glucose (R00289, EC 2.7.7.9). Catalysed by UTP--glucose-1-phosphate uridylyltransferase: galU (N2599_14770).
  D-Galacturonate <=> D-Tagaturonate (R01983, EC 5.3.1.12). Catalysed by glucuronate isomerase: uxaC.
  3-Dehydro-L-gulonate => 3-Dehydro-L-gulonate 6-phosphate. 3-Dehydro-L-gulonate + ATP <=> 3-Dehydro-L-gulonate 6-phosphate + ADP (R07127, EC 2.7.1.53). Catalysed by L-xylulokinase: N2599_32010, N2599_32110.
  L-Xylulose <=> L-Xylulose 5-phosphate. ATP + L-Xylulose <=> ADP + L-Xylulose 5-phosphate (R01901, EC 2.7.1.53). Catalysed by L-xylulokinase: N2599_32010, N2599_32110.
  L-Xylulose <=> L-Lyxose (R01906, EC 5.3.1.-). Catalysed by L-rhamnose isomerase / sugar isomerase: rhaI (N2599_24620).
  D-Xylose => D-Xylonolactone. D-Xylose + NAD+ <=> D-Xylonolactone + NADH + H+ (R01429, EC 1.1.1.175). Catalysed by D-xylose 1-dehydrogenase: N2599_21135.
  D-Xylonate <=> 2-Dehydro-3-deoxy-D-xylonate. D-Xylonate <=> 2-Dehydro-3-deoxy-D-xylonate + H2O (R02429, EC 4.2.1.82). Catalysed by xylonate dehydratase: N2599_13115.
  2,5-Dioxopentanoate => 2-Oxoglutarate. 2,5-Dioxopentanoate + NAD+ + H2O <=> 2-Oxoglutarate + NADH + H+ (R11768, EC 1.2.1.-). Catalysed by alpha-ketoglutaric semialdehyde dehydrogenase: N2599_12295.
  D-Xylose <=> D-Xylulose (R01432, EC 5.3.1.5). Catalysed by xylose isomerase: xylA (N2599_15300).
  5-Dehydro-4-deoxy-D-glucuronate <=> (4S)-4,6-Dihydroxy-2,5-dioxohexanoate (R04383, EC 5.3.1.17). Catalysed by 4-deoxy-L-threo-5-hexosulose-uronate ketol-isomerase: kduI (N2599_15700), kduI (N2599_25360).
  4-Deoxy-L-threo-hex-4-enopyranuronate <=> 5-Dehydro-4-deoxy-D-glucuronate (R13196, EC 4.2.99.25). Catalysed by unsaturated pyranuronate lyase: N2599_24525.
  2-Dehydro-3-deoxy-D-gluconate <=> (4S)-4,6-Dihydroxy-2,5-dioxohexanoate. 2-Dehydro-3-deoxy-D-gluconate + NAD+ <=> (4S)-4,6-Dihydroxy-2,5-dioxohexanoate + NADH + H+ (R01542, EC 1.1.1.127). Catalysed by 2-dehydro-3-deoxy-D-gluconate 5-dehydrogenase: kduD (N2599_25365).
  D-Ribulose 5-phosphate <=> D-Xylulose 5-phosphate (R01529, EC 5.1.3.1). Catalysed by ribulose-phosphate 3-epimerase: rpe (N2599_07835), N2599_31355.
  D-Ribulose <=> D-Ribulose 5-phosphate. ATP + D-Ribulose <=> ADP + D-Ribulose 5-phosphate (R01526, EC 2.7.1.47). Catalysed by D-ribulokinase: N2599_15445, N2599_28185.
  Ribitol <=> D-Ribulose. Ribitol + NAD+ <=> D-Ribulose + NADH + H+ (R01895, EC 1.1.1.56). Catalysed by ribitol 2-dehydrogenase: N2599_27665, N2599_28190.

## Modules complete in this genome
  Glucuronate degradation, glucuronate => pyruvate + glyceraldehyde-3P (M00061)
